Pathway: Chlorocyclohexane and chlorobenzene degradation - Erwinia pyri
KEGG pathway epi00361
Organism: Erwinia pyri (Prokaryotes > Bacteria > Enterobacteria > Erwinia)
Genes are placed on KEGG's reference pathway by orthology. The organism may not use every step.
Class: Metabolism > Xenobiotics biodegradation and metabolism

Reactions
* 2,5-Dichloro-carboxymethylenebut-2-en-4-olide => 2,5-Dichloro-4-oxohex-2-enedioate. 2,5-Dichloro-carboxymethylenebut-2-en-4-olide + H2O <=> 2,5-Dichloro-4-oxohex-2-enedioate (R06835, EC 3.1.1.45). Catalysed by carboxymethylenebutenolidase: Q3V30_20125.
* Chloroacetic acid => Glycolate. Chloroacetic acid + H2O <=> Glycolate + Hydrochloric acid (R05287, EC 3.8.1.2, 3.8.1.3). Catalysed by 2-haloacid dehalogenase: Q3V30_08055, Q3V30_18425; haloacetate dehalogenase: Q3V30_19335.
* cis-2-Chloro-4-carboxymethylenebut-2-en-1,4-olide => 2-Chloromaleylacetate. cis-2-Chloro-4-carboxymethylenebut-2-en-1,4-olide + H2O <=> 2-Chloromaleylacetate (R05511, EC 3.1.1.45). Catalysed by carboxymethylenebutenolidase: Q3V30_20125.
* trans-4-Carboxymethylenebut-2-en-4-olide => 2-Maleylacetate. trans-4-Carboxymethylenebut-2-en-4-olide + H2O <=> 2-Maleylacetate (R06838, EC 3.1.1.45). Catalysed by carboxymethylenebutenolidase: Q3V30_20125.
* cis-4-Carboxymethylenebut-2-en-4-olide => 2-Maleylacetate. cis-4-Carboxymethylenebut-2-en-4-olide + H2O <=> 2-Maleylacetate (R03893, EC 3.1.1.45). Catalysed by carboxymethylenebutenolidase: Q3V30_20125.
* Protoanemonin => cis-Acetylacrylate. Protoanemonin + H2O <=> cis-Acetylacrylate (R05510, EC 3.1.1.45). Catalysed by carboxymethylenebutenolidase: Q3V30_20125.
* 2,3,5-Trichlorodienelactone => 2,3,5-Trichloromaleylacetate. 2,3,5-Trichlorodienelactone + H2O <=> 2,3,5-Trichloromaleylacetate (R09136, EC 3.1.1.45). Catalysed by carboxymethylenebutenolidase: Q3V30_20125.
